Organism: Mycobacterium sherrisii. Proteins placed by automatic annotation (unreviewed entries).

Sub-pathway: GDP-L-fucose from GDP-alpha-D-mannose
Step 2 of 2: GDP-L-fucose synthase (EC 1.1.1.271). Genes: fcl (BHQ21_06815, A0A1E3T2C2)
  GDP-beta-L-fucose + NADP(+) = GDP-4-dehydro-alpha-D-rhamnose + NADPH + H(+) [RHEA:18885]

Pathway: GDP-L-fucose biosynthesis via de novo pathway (nucleotide-sugar biosynthesis) in Mycobacterium sherrisii.
